Organism: Litoreibacter albidus. Proteins placed by automatic annotation (unreviewed entries).

Sub-pathway: L-cysteine from L-serine
Step 1 of 2: serine O-acetyltransferase (EC 2.3.1.30). Genes: SAMN04488001_0894 (A0A1H2SRM8)
  L-serine + acetyl-CoA = O-acetyl-L-serine + CoA [RHEA:24560]

Pathway: L-cysteine biosynthesis (amino-acid biosynthesis) in Litoreibacter albidus.
